Organism: Carica papaya
Source: MapMan bin assignment (PLAZA 5.0)

Genes assigned to this bin (1):
- Cpa.g.sc246.5

MapMan bin: Cell cycle organisation > organellar DNA replication > type-Ia DNA topoisomerase
Identifier: 13.5.4
Parent bin: Cell cycle organisation > organellar DNA replication
